# Histidine metabolism - Ignicoccus pacificus
KEGG pathway ipc00340
Organism: Ignicoccus pacificus (Prokaryotes > Archaea > Thermoproteota > Ignicoccus)
Projected from a reference pathway through KEGG orthologs, so not all of it need apply to this organism.
Class: Metabolism > Amino acid metabolism

Histidine biosynthesis, PRPP => histidine (module M00026, partly present)
1) 5-Phospho-alpha-D-ribose 1-diphosphate <=> 1-(5-Phospho-D-ribosyl)-ATP. 1-(5-Phospho-D-ribosyl)-ATP + Diphosphate <=> ATP + 5-Phospho-alpha-D-ribose 1-diphosphate (R01071, EC 2.4.2.17). Catalysed by ATP phosphoribosyltransferase: IPA_09320.
2) 1-(5-Phospho-D-ribosyl)-ATP => Phosphoribosyl-AMP. 1-(5-Phospho-D-ribosyl)-ATP + H2O <=> Phosphoribosyl-AMP + Diphosphate (R04035, EC 3.6.1.31). Catalysed by phosphoribosyl-ATP pyrophosphohydrolase: IPA_01580.
3) Phosphoribosyl-AMP => 5-(5-Phospho-D-ribosylaminoformimino)-1-(5-phosphoribosyl)-imidazole-4-carboxamide. Phosphoribosyl-AMP + H2O <=> 5-(5-Phospho-D-ribosylaminoformimino)-1-(5-phosphoribosyl)-imidazole-4-carboxamide (R04037, EC 3.5.4.19). Catalysed by phosphoribosyl-AMP cyclohydrolase: IPA_05470.
4) 5-(5-Phospho-D-ribosylaminoformimino)-1-(5-phosphoribosyl)-imidazole-4-carboxamide <=> N-(5'-Phospho-D-1'-ribulosylformimino)-5-amino-1-(5''-phospho-D-ribosyl)-4-imidazolecarboxamide (R04640, EC 5.3.1.16). Catalysed by phosphoribosylformimino-5-aminoimidazole carboxamide ribotide isomerase: IPA_05165.
5) N-(5'-Phospho-D-1'-ribulosylformimino)-5-amino-1-(5''-phospho-D-ribosyl)-4-imidazolecarboxamide => D-erythro-1-(Imidazol-4-yl)glycerol 3-phosphate. N-(5'-Phospho-D-1'-ribulosylformimino)-5-amino-1-(5''-phospho-D-ribosyl)-4-imidazolecarboxamide + L-Glutamine <=> D-erythro-1-(Imidazol-4-yl)glycerol 3-phosphate + 1-(5'-Phosphoribosyl)-5-amino-4-imidazolecarboxamide + L-Glutamate (R04558, EC 4.3.2.10). Catalysed by imidazole glycerol-phosphate synthase subunit HisF: IPA_02430; imidazole glycerol-phosphate synthase subunit HisH: hisH (IPA_01575).
6) D-erythro-1-(Imidazol-4-yl)glycerol 3-phosphate => 3-(Imidazol-4-yl)-2-oxopropyl phosphate. D-erythro-1-(Imidazol-4-yl)glycerol 3-phosphate <=> 3-(Imidazol-4-yl)-2-oxopropyl phosphate + H2O (R03457, EC 4.2.1.19). Catalysed by imidazoleglycerol-phosphate dehydratase: hisB (IPA_04390).
7) 3-(Imidazol-4-yl)-2-oxopropyl phosphate <=> L-Histidinol phosphate. L-Histidinol phosphate + 2-Oxoglutarate <=> 3-(Imidazol-4-yl)-2-oxopropyl phosphate + L-Glutamate (R03243, EC 2.6.1.9). Catalysed by histidinol-phosphate aminotransferase: IPA_05495.
8) L-Histidinol phosphate => L-Histidinol. Reaction R03013. No gene is listed for this step.
9) L-Histidinol => L-Histidinal. L-Histidinol + NAD+ <=> L-Histidinal + NADH + H+ (R03012, EC 1.1.1.23). Catalysed by histidinol dehydrogenase: IPA_05320.
10) L-Histidinal => L-Histidine. L-Histidinal + H2O + NAD+ <=> L-Histidine + NADH + H+ (R01163, EC 1.1.1.23). Catalysed by histidinol dehydrogenase: IPA_05320.
